A KEGG organism pathway
Organism: Pseudomonas antarctica (Prokaryotes > Bacteria > other Gammaproteobacteria > Pseudomonas)
Derived from the reference map by orthology, which does not show that the pathway is active here.

Reaction sequence 1:
1) Oxaloacetate + Propanoyl-CoA <=> 2-Methylcitrate. 2-Methylcitrate + CoA <=> Propanoyl-CoA + Oxaloacetate + H2O (R00931, EC 2.3.3.5). Catalysed by 2-methylcitrate synthase: A7J50_4331.
2) 2-Methylcitrate => 2-Methyl-trans-aconitate. 2-Methylcitrate <=> 2-Methyl-trans-aconitate + H2O (R11263, EC 4.2.1.117). Catalysed by 2-methylcitrate dehydratase (2-methyl-trans-aconitate forming): A7J50_4330.
3) 2-Methyl-trans-aconitate <=> (Z)-But-2-ene-1,2,3-tricarboxylate (R11264, EC 5.3.3.-). Catalysed by 2-methylaconitate isomerase: A7J50_4329.
Alternative to steps 2-3: 2-Methylcitrate => (Z)-But-2-ene-1,2,3-tricarboxylate. 2-Methylcitrate <=> (Z)-But-2-ene-1,2,3-tricarboxylate + H2O (R04424, EC 4.2.1.79). Catalysed by 2-methylcitrate dehydratase: A7J50_4328.
4) (Z)-But-2-ene-1,2,3-tricarboxylate <=> (2S,3R)-3-Hydroxybutane-1,2,3-tricarboxylate. (2S,3R)-3-Hydroxybutane-1,2,3-tricarboxylate <=> (Z)-But-2-ene-1,2,3-tricarboxylate + H2O (R04425, EC 4.2.1.99). Catalysed by aconitate hydratase 2 / 2-methylisocitrate dehydratase: A7J50_3192; aconitate hydratase A / 2-methylisocitrate dehydratase: A7J50_1666.
5) (2S,3R)-3-Hydroxybutane-1,2,3-tricarboxylate <=> Succinate. (2S,3R)-3-Hydroxybutane-1,2,3-tricarboxylate <=> Pyruvate + Succinate (R00409, EC 4.1.3.30). Catalysed by isocitrate/methylisocitrate lyase: A7J50_3452; methylisocitrate lyase: A7J50_4332.
6) Succinate => Fumarate. Quinone + Succinate <=> Hydroquinone + Fumarate (R02164, EC 1.3.5.1). Catalysed by succinate dehydrogenase flavoprotein subunit: A7J50_1952; succinate dehydrogenase iron-sulfur subunit: A7J50_1953; succinate dehydrogenase cytochrome b subunit: A7J50_1950; succinate dehydrogenase membrane anchor subunit: A7J50_1951.
7) Fumarate => (S)-Malate. (S)-Malate <=> Fumarate + H2O (R01082, EC 4.2.1.2). Catalysed by fumarate hydratase, class I: A7J50_4721; fumarate hydratase, class II: A7J50_0878, A7J50_3991.
8) (S)-Malate => Oxaloacetate. (S)-Malate + Quinone <=> Oxaloacetate + Hydroquinone (R00361, EC 1.1.5.4). Catalysed by malate dehydrogenase (quinone): A7J50_0908, A7J50_1767.

Further reactions:
Propanoyl-CoA <=> Propenoyl-CoA. Electron-transferring flavoprotein + Propanoyl-CoA <=> Reduced electron-transferring flavoprotein + Propenoyl-CoA (R04432, EC 1.3.8.1). Catalysed by butyryl-CoA dehydrogenase: A7J50_2976.
Propenoyl-CoA <=> 3-Hydroxypropionyl-CoA. 3-Hydroxypropionyl-CoA <=> Propenoyl-CoA + H2O (R03045, EC 4.2.1.17). Catalysed by enoyl-CoA hydratase: A7J50_2975; 3-hydroxyacyl-CoA dehydrogenase / enoyl-CoA hydratase / 3-hydroxybutyryl-CoA epimerase: A7J50_4424; 3-hydroxyacyl-CoA dehydrogenase / enoyl-CoA hydratase / 3-hydroxybutyryl-CoA epimerase / enoyl-CoA isomerase: A7J50_1678.
3-Oxopropanoate => Acetyl-CoA. 3-Oxopropanoate + CoA + NAD+ <=> Acetyl-CoA + CO2 + NADH + H+ (R00705, EC 1.2.1.18, 1.2.1.27). Catalysed by malonate-semialdehyde dehydrogenase (acetylating) / methylmalonate-semialdehyde dehydrogenase: A7J50_0659, A7J50_3369, A7J50_4948.
3-Oxopropanoate => Acetyl-CoA. 3-Oxopropanoate + CoA + NADP+ <=> Acetyl-CoA + CO2 + NADPH + H+ (R00706, EC 1.2.1.18). Catalysed by malonate-semialdehyde dehydrogenase (acetylating) / methylmalonate-semialdehyde dehydrogenase: A7J50_0659, A7J50_3369, A7J50_4948.
(S)-Methylmalonyl-CoA <=> (R)-Methylmalonyl-CoA. (R)-Methylmalonyl-CoA <=> (S)-Methylmalonyl-CoA (R02765, EC 5.1.99.1). Catalysed by methylmalonyl-CoA/ethylmalonyl-CoA epimerase: A7J50_3910.
Propanoyl-CoA <=> Propionyladenylate. Propionyladenylate + CoA <=> AMP + Propanoyl-CoA (R00926, EC 6.2.1.1). Catalysed by acetyl-CoA synthetase: A7J50_2979, A7J50_4528, A7J50_4991.
Propionyladenylate <=> Propanoate. ATP + Propanoate <=> Diphosphate + Propionyladenylate (R01354, EC 6.2.1.1). Catalysed by acetyl-CoA synthetase: A7J50_2979, A7J50_4528, A7J50_4991.
Propanoyl phosphate <=> Propanoyl-CoA. Propanoyl-CoA + Orthophosphate <=> Propanoyl phosphate + CoA (R00921, EC 2.3.1.8). Catalysed by phosphate acetyltransferase: A7J50_0768.
Thiamin diphosphate + 2-Oxobutanoate => 2-(alpha-Hydroxypropyl)thiamine diphosphate. 2-Oxobutanoate + Thiamin diphosphate <=> 2-(alpha-Hydroxypropyl)thiamine diphosphate + CO2 (R10996, EC 1.2.4.4). Catalysed by 2-oxoisovalerate dehydrogenase E1 component subunit alpha: A7J50_3619; 2-oxoisovalerate dehydrogenase E1 component subunit beta: A7J50_3620.
2-(alpha-Hydroxypropyl)thiamine diphosphate + Enzyme N6-(lipoyl)lysine <=> Enzyme N6-(S-propyldihydrolipoyl)lysine + Thiamin diphosphate (R10997, EC 1.2.4.4). Catalysed by 2-oxoisovalerate dehydrogenase E1 component subunit alpha: A7J50_3619; 2-oxoisovalerate dehydrogenase E1 component subunit beta: A7J50_3620.
Enzyme N6-(S-propyldihydrolipoyl)lysine => Enzyme N6-(dihydrolipoyl)lysine + Propanoyl-CoA. Propanoyl-CoA + Enzyme N6-(dihydrolipoyl)lysine <=> CoA + Enzyme N6-(S-propyldihydrolipoyl)lysine (R10998, EC 2.3.1.168). Catalysed by 2-oxoisovalerate dehydrogenase E2 component (dihydrolipoyl transacylase): A7J50_3621.
Enzyme N6-(dihydrolipoyl)lysine => Enzyme N6-(lipoyl)lysine. Enzyme N6-(dihydrolipoyl)lysine + NAD+ <=> Enzyme N6-(lipoyl)lysine + NADH + H+ (R07618, EC 1.8.1.4). Catalysed by dihydrolipoyl dehydrogenase: A7J50_1956, A7J50_3622.
Propanoate <=> Propanoyl phosphate. ATP + Propanoate <=> ADP + Propanoyl phosphate (R01353, EC 2.7.2.1). Catalysed by acetate kinase: A7J50_2950.
3-Oxopropanoate <=> beta-Alanine. L-Alanine + 3-Oxopropanoate <=> Pyruvate + beta-Alanine (R00907, EC 2.6.1.18). Catalysed by beta-alanine--pyruvate transaminase: A7J50_0658.
beta-Alanine <=> 3-Oxopropanoate. beta-Alanine + 2-Oxoglutarate <=> 3-Oxopropanoate + L-Glutamate (R00908, EC 2.6.1.19). Catalysed by 4-aminobutyrate aminotransferase / (S)-3-amino-2-methylpropionate transaminase / 5-aminovalerate transaminase: A7J50_1126.
Acetyl-CoA => Malonyl-CoA. ATP + Acetyl-CoA + HCO3- <=> ADP + Orthophosphate + Malonyl-CoA (R00742, EC 6.4.1.2). Catalysed by acetyl-CoA carboxylase, biotin carboxylase subunit: A7J50_0599; acetyl-CoA carboxylase carboxyl transferase subunit alpha: A7J50_1423; acetyl-CoA carboxylase carboxyl transferase subunit beta: A7J50_3868; acetyl-CoA carboxylase biotin carboxyl carrier protein: A7J50_0600.
(S)-Methylmalonyl-CoA => Propanoyl-CoA. (S)-Methylmalonyl-CoA <=> Propanoyl-CoA + CO2 (R00923, EC 4.1.1.-). Catalysed by methylmalonyl-CoA decarboxylase: A7J50_3333.
(S)-Methylmalonate semialdehyde => Propanoyl-CoA. (S)-Methylmalonate semialdehyde + CoA + NAD+ <=> Propanoyl-CoA + CO2 + NADH + H+ (R00935, EC 1.2.1.27). Catalysed by malonate-semialdehyde dehydrogenase (acetylating) / methylmalonate-semialdehyde dehydrogenase: A7J50_0659, A7J50_3369, A7J50_4948.
Succinate <=> Succinyl-CoA. ATP + Succinate + CoA <=> ADP + Orthophosphate + Succinyl-CoA (R00405, EC 6.2.1.5). Catalysed by succinyl-CoA synthetase alpha subunit: A7J50_1958; succinyl-CoA synthetase beta subunit: A7J50_1957.

This pathway is Propanoate metabolism - Pseudomonas antarctica.
KEGG pathway panr00640
Class: Metabolism > Carbohydrate metabolism

Modules complete in this genome:
Methylcitrate cycle (M00982)
